Lipid metabolism > glycerolipid biosynthesis > phosphatidylethanolamine > mitochondrial phosphatidylserine decarboxylation pathway > membrane juxtaposition-dependent route
Anthoceros agrestis, MapMan bin assignment (PLAZA 5.0)

Identifier: 5.2.4.3.2
Parent bin: Lipid metabolism > glycerolipid biosynthesis > phosphatidylethanolamine > mitochondrial phosphatidylserine decarboxylation pathway
Child terms with annotated genes: Lipid metabolism > glycerolipid biosynthesis > phosphatidylethanolamine > mitochondrial phosphatidylserine decarboxylation pathway > membrane juxtaposition-dependent route > MICOS complex (4)

Lipid metabolism > glycerolipid biosynthesis > phosphatidylethanolamine > mitochondrial phosphatidylserine decarboxylation pathway > membrane juxtaposition-dependent route > MICOS complex (4):
- AagrBONN_evm.TU.Sc2ySwM_117.1227
- AagrBONN_evm.TU.Sc2ySwM_344.1023
- AagrBONN_evm.TU.Sc2ySwM_344.525
- AagrBONN_evm.TU.Sc2ySwM_117.924
